Peptidyl-diphthamide biosynthesis in Blastomyces parvus

Class: Protein modification. Proteins placed by automatic annotation (unreviewed entries).

Member: 2-(3-amino-3-carboxypropyl)histidine synthase (EC 2.5.1.108). Genes: GX51_02726 (A0A2B7X9U4)
  L-histidyl-[translation elongation factor 2] + S-adenosyl-L-methionine = 2-[(3S)-amino-3-carboxypropyl]-L-histidyl-[translation elongation factor 2] + S-methyl-5'-thioadenosine + H(+) [RHEA:36783]
Member: diphthine methyl ester synthase (EC 2.1.1.314). Genes: GX51_01912 (A0A2B7XDV6)
  2-[(3S)-amino-3-carboxypropyl]-L-histidyl-[translation elongation factor 2] + 4 S-adenosyl-L-methionine = diphthine methyl ester-[translation elongation factor 2] + 4 S-adenosyl-L-homocysteine + 3 H(+) [RHEA:42652]
Member. Genes: GX51_04984 (A0A2B7WR03)
  [3Fe-4S](1+)-[protein] + Fe(2+)-[Dph3] = [3Fe-4S](0)-[protein] + Fe(3+)-[Dph3] [RHEA:71235]
  2 [3Fe-4S](0)-[protein] + 2 Fe(2+)-[Dph3] + NADH = 2 [4Fe-4S](1+)-[protein] + 2 [Dph3] + NAD(+) + H(+) [RHEA:71239]
Other members. Genes: GX51_08001 (A0A2B7WHS5), GX51_06361 (A0A2B7WRE3)
